Polyketide sugar unit biosynthesis - Flavobacterium sangjuense
KEGG pathway fsn00523
Organism: Flavobacterium sangjuense (Prokaryotes > Bacteria > Bacteroidota > Flavobacterium)
Genes are placed on KEGG's reference pathway by orthology. The organism may not use every step.
Class: Metabolism > Metabolism of terpenoids and polyketides

dTDP-L-Rha biosynthesis, Glc-1P => dTDP-L-Rha (module M00793, complete in this genome)
1. D-Glucose 1-phosphate => dTDP-glucose. dTTP + D-Glucose 1-phosphate <=> Diphosphate + dTDP-glucose (R02328, EC 2.7.7.24). Catalysed by glucose-1-phosphate thymidylyltransferase: rfbA (GS03_00603), glmU_1 (GS03_00646).
2. dTDP-glucose => dTDP-4-oxo-6-deoxy-D-glucose. dTDP-glucose <=> dTDP-4-oxo-6-deoxy-D-glucose + H2O (R06513, EC 4.2.1.46). Catalysed by dTDP-glucose 4,6-dehydratase: GS03_00617, rfbB (GS03_01357).
3. dTDP-4-oxo-6-deoxy-D-glucose <=> dTDP-4-dehydro-beta-L-rhamnose (R06514, EC 5.1.3.13). Catalysed by dTDP-4-dehydrorhamnose 3,5-epimerase: rfbC (GS03_00604).
4. dTDP-4-dehydro-beta-L-rhamnose => dTDP-L-rhamnose. dTDP-L-rhamnose + NADP+ <=> dTDP-4-dehydro-beta-L-rhamnose + NADPH + H+ (R02777, EC 1.1.1.133). Catalysed by dTDP-4-dehydrorhamnose reductase: rmlD (GS03_00605).

Compounds on the reference map, across all species
D-Glucose 1-phosphate; dTDP-4-dehydro-beta-L-rhamnose; dTDP-glucose; dTDP-6-deoxy-beta-L-talose; dTDP-L-rhamnose; dTDP-4-amino-4,6-dideoxy-D-glucose; dTDP-D-glucuronate; dTDP-3,4-dioxo-2,6-dideoxy-D-glucose; dTDP-D-fucose; dTDP-4-dimethylamino-4,6-dideoxy-5-C-methyl-D-allose; dTDP-4-oxo-5-C-methyl-L-rhamnose; dTDP-4-amino-4,6-dideoxy-5-C-methyl-D-allose; dTDP-4-oxo-6-deoxy-D-glucose; dTDP-3-oxo-6-deoxy-D-glucose; dTDP-3-oxo-4,6-dideoxy-D-glucose; dTDP-3-amino-3,4,6-trideoxy-D-glucose; dTDP-D-desosamine; dTDP-6-deoxy-D-allose; dTDP-3-methyl-4-oxo-2,6-dideoxy-L-allose; dTDP-L-mycarose; Maltol; dTDP-L-megosamine; dTDP-L-olivose; dTDP-L-oleandrose; dTDP-4-oxo-2,6-dideoxy-D-glucose; dTDP-3-amino-3,6-dideoxy-D-glucose; dTDP-4-oxo-6-deoxy-D-allose; dTDP-4-oxo-2,6-dideoxy-L-mannose; dTDP-4-oxo-2,6-dideoxy-D-allose; dTDP-D-mycaminose; dTDP-3-amino-2,3,6-trideoxy-4-keto-D-glucose; dTDP-5-dimethyl-L-lyxose; dTDP-3-oxo-2,6-dideoxy-D-glucose; dTDP-2,6-dideoxy-D-kanosamine; dTDP-D-angolosamine; dTDP-4-oxo-2,3,6-trideoxy-D-glucose; dTDP-4-amino-2,3,4,6-tetradeoxy-D-glucose; dTDP-D-forosamine; dTDP-3-methyl-4-oxo-2,6-dideoxy-D-glucose; dTDP-3-amino-3,6-dideoxy-alpha-D-galactopyranose; dTDP-3-dimethylamino-3,6-dideoxy-alpha-D-galactopyranose; dTDP-3-dehydro-6-deoxy-alpha-D-galactopyranose; dTDP-3-acetamido-3,6-dideoxy-alpha-D-galactopyranose; dTDP-alpha-D-fucofuranose; dTDP-3-O-methyl-4-oxo-2,6-dideoxy-L-mannose; dTDP-3-N,N-dimethylamino-2,3,6-trideoxy-4-keto-D-glucose; dTDP-3-N,N-dimethylamino-4-oxo-2,3,6-trideoxy-L-allose; dTDP-4-hydroxyamino-4,6-dideoxy-alpha-D-glucose; dTDP-4-deoxy-4-thio-alpha-D-digitoxose; dTDP-3-O-methyl-beta-L-rhamnose; dTDP-4-oxo-alpha-D-xylose; dTDP-4-oxo-2-deoxy-alpha-D-pentos-2-ene; dTDP-4-oxo-2-deoxy-beta-L-xylose; dTDP-4-amino-2,4-dideoxy-beta-L-xylose; dTDP-4-methylamino-2,4-dideoxy-beta-L-xylose; dTDP-4-ethylamino-3-O-methyl-2,4-dideoxy-L-threo-pentopyranose; dTDP-3-methyl-4-oxo-alpha-D-ribopyranose; dTDP-madurosamine

Modules complete in this genome
  dTDP-L-Rha biosynthesis, Glc-1P => dTDP-L-Rha (M00793)

Related pathways
  Novobiocin biosynthesis; Amino sugar and nucleotide sugar metabolism; Streptomycin biosynthesis
